Glycine biosynthesis in Facklamia languida CCUG 37842

Class: Amino-acid biosynthesis. Proteins placed by automatic annotation (unreviewed entries).

Sub-pathway: glycine from L-serine
Step 1 of 1: glycine hydroxymethyltransferase (EC 2.1.2.1). Genes: glyA (HMPREF9708_00175, H3NH36)
  (6R)-5,10-methylene-5,6,7,8-tetrahydrofolate + glycine + H2O = (6S)-5,6,7,8-tetrahydrofolate + L-serine [RHEA:15481]
